Starch and sucrose metabolism - Parafrankia sp. EAN1pec
KEGG pathway fre00500
Organism: Parafrankia sp. EAN1pec (Prokaryotes > Bacteria > Actinomycetota > Parafrankia)
Derived from the reference map by orthology, which does not show that the pathway is active here.
Class: Metabolism > Carbohydrate metabolism

Glycogen biosynthesis, glucose-1P => glycogen/starch (module M00854, complete in this genome)
1. D-Glucose 1-phosphate => UDP-glucose. UTP + D-Glucose 1-phosphate <=> Diphosphate + UDP-glucose (R00289, EC 2.7.7.9). Catalysed by UTP--glucose-1-phosphate uridylyltransferase: Franean1_0688.
2. UDP-glucose => Amylose. UDP-glucose + Amylose <=> UDP + Amylose (R00292, EC 2.4.1.11). Catalysed by glycogen synthase: Franean1_1673, Franean1_6402.
3. From the substrate of step 1: D-Glucose 1-phosphate => ADP-glucose. ATP + D-Glucose 1-phosphate <=> Diphosphate + ADP-glucose (R00948, EC 2.7.7.27). Catalysed by glucose-1-phosphate adenylyltransferase: Franean1_2092.
4. ADP-glucose => Amylose. Reaction R02421. No gene is listed for this step.
5. Amylose <=> Starch (R02110, EC 2.4.1.18). Catalysed by 1,4-alpha-glucan branching enzyme: Franean1_1049, Franean1_2027.

Trehalose biosynthesis, D-glucose-1P => trehalose (module M00565, partly present)
1. D-Glucose 1-phosphate => ADP-glucose. Reaction R00948 (Franean1_2092), as in step 3 of module M00854.
2. ADP-glucose => Amylose. Reaction R02421. No gene is listed for this step.
3. Amylose => Starch. Reaction R02110 (Franean1_1049, Franean1_2027), as in step 5 of module M00854.
4. Starch => Maltodextrin. Starch + n H2O <=> (n+1) Maltodextrin (R11261, EC 3.2.1.68). Catalysed by isoamylase: Franean1_1070, Franean1_5164.
5. Maltodextrin <=> 1-alpha-D-[(1->4)-alpha-D-Glucosyl](n-1)-alpha-D-glucopyranoside (R01824, EC 5.4.99.15). Catalysed by (1->4)-alpha-D-glucan 1-alpha-D-glucosylmutase: Franean1_5165.
6. 1-alpha-D-[(1->4)-alpha-D-Glucosyl](n-1)-alpha-D-glucopyranoside => alpha,alpha-Trehalose. 1-alpha-D-[(1->4)-alpha-D-Glucosyl](n-1)-alpha-D-glucopyranoside + H2O <=> alpha,alpha-Trehalose + Maltodextrin (R11256, EC 3.2.1.141). Catalysed by maltooligosyltrehalose trehalohydrolase: Franean1_5166.

Glycogen degradation, glycogen => glucose-6P (module M00855, partly present)
1. Starch => D-Glucose 1-phosphate. Starch + Orthophosphate <=> Amylose + D-Glucose 1-phosphate (R02111, EC 2.4.1.1). Catalysed by glycogen phosphorylase: Franean1_1069; 4-alpha-glucanotransferase: Franean1_5309.
2. D-Glucose 1-phosphate <=> D-Glucose 6-phosphate (R08639, EC 5.4.2.2). Catalysed by phosphoglucomutase: Franean1_5250.

Further reactions
- D-Glucose 1-phosphate => CDP-glucose. CTP + D-Glucose 1-phosphate <=> Diphosphate + CDP-glucose (R00956, EC 2.7.7.33). Catalysed by glucose-1-phosphate cytidylyltransferase: Franean1_0800, Franean1_6560.
- D-Glucose => D-Glucose 6-phosphate. ATP + D-Glucose <=> ADP + D-Glucose 6-phosphate (R00299, EC 2.7.1.2). Catalysed by glucokinase: Franean1_1825.
- alpha,alpha-Trehalose => D-Glucose. alpha,alpha-Trehalose + H2O <=> 2 D-Glucose (R00010, EC 3.2.1.28). Catalysed by alpha,alpha-trehalase: Franean1_0130.
- alpha,alpha-Trehalose => D-Glucose + beta-D-Glucose 1-phosphate. alpha,alpha-Trehalose + Orthophosphate <=> D-Glucose + beta-D-Glucose 1-phosphate (R02727, EC 2.4.1.64). Catalysed by alpha,alpha-trehalose phosphorylase: Franean1_0241.
- D-Glucose 6-phosphate <=> D-Fructose 6-phosphate (R00771, EC 5.3.1.9). Catalysed by glucose-6-phosphate isomerase: Franean1_7286; glucose/mannose-6-phosphate isomerase: Franean1_5856.
- UDP-glucose + D-Glucose 6-phosphate => alpha,alpha'-Trehalose 6-phosphate. UDP-glucose + alpha-D-Glucose 6-phosphate <=> UDP + alpha,alpha'-Trehalose 6-phosphate (R02737, EC 2.4.1.15). Catalysed by trehalose 6-phosphate synthase: Franean1_0178, Franean1_4987.
- alpha,alpha'-Trehalose 6-phosphate => alpha,alpha-Trehalose. alpha,alpha'-Trehalose 6-phosphate + H2O <=> alpha,alpha-Trehalose + Orthophosphate (R02778, EC 3.1.3.12). Catalysed by trehalose 6-phosphate phosphatase: Franean1_0179.
- D-Glucose 1-phosphate + ADP-glucose => alpha-Maltose 1-phosphate. ADP-glucose + D-Glucose 1-phosphate <=> ADP + alpha-Maltose 1-phosphate (R11530, EC 2.4.1.342). Catalysed by alpha-maltose-1-phosphate synthase: Franean1_2093.
- alpha-Maltose 1-phosphate => Amylose. alpha-Maltose 1-phosphate + Amylose(n) <=> Orthophosphate + Amylose(n+2) (R09994, EC 2.4.99.16). Catalysed by starch synthase (maltosyl-transferring): Franean1_1052.
- Cellobiose => D-Glucose. Cellobiose + H2O <=> 2 D-Glucose (R00306, EC 3.2.1.21). Catalysed by beta-glucosidase: Franean1_0435, Franean1_0456, Franean1_3155, Franean1_3250, Franean1_3292; beta-glucosidase: Franean1_3254, Franean1_4660, Franean1_5462.
- Cellulose => Cellodextrin. Cellulose + H2O <=> Cellulose + Cellodextrin (R11307, EC 3.2.1.4). Catalysed by endoglucanase: Franean1_1657, Franean1_7197.
- Cellodextrin => Cellobiose + D-Glucose. Cellodextrin + (n-2) H2O <=> (n-2) D-Glucose + Cellobiose (R02887, EC 3.2.1.21). Catalysed by beta-glucosidase: Franean1_0435, Franean1_0456, Franean1_3155, Franean1_3250, Franean1_3292; beta-glucosidase: Franean1_3254, Franean1_4660, Franean1_5462.
- Cellodextrin <=> Cellobiose (R11308, EC 3.2.1.4). Catalysed by endoglucanase: Franean1_1657, Franean1_7197.
- Starch <=> Dextrin + Maltose (R02112, EC 3.2.1.1). Catalysed by maltose alpha-D-glucosyltransferase / alpha-amylase: Franean1_1051.
- Maltose => D-Glucose. Maltose + H2O <=> 2 D-Glucose (R00028, EC 3.2.1.20). Catalysed by alpha-glucosidase: Franean1_5316.
- Maltose <=> alpha,alpha-Trehalose (R01557, EC 5.4.99.16). Catalysed by maltose alpha-D-glucosyltransferase / alpha-amylase: Franean1_1051.
- Maltose => D-Glucose + Amylose. Amylose + n D-Glucose <=> n Maltose (R05196, EC 2.4.1.25). Catalysed by 4-alpha-glucanotransferase: Franean1_5309.
- Maltose => alpha-Maltose 1-phosphate. ATP + Maltose <=> ADP + alpha-Maltose 1-phosphate (R09945, EC 2.7.1.175). Catalysed by maltokinase: Franean1_1050.
- Maltodextrin => Maltose. Maltodextrin + H2O <=> Maltose (R11262, EC 3.2.1.1). Catalysed by maltose alpha-D-glucosyltransferase / alpha-amylase: Franean1_1051.
- Sucrose => D-Glucose + D-Fructose. Sucrose + H2O <=> D-Fructose + D-Glucose (R00801, EC 3.2.1.20, 3.2.1.26). Catalysed by alpha-glucosidase: Franean1_5316; beta-fructofuranosidase: Franean1_7035, Franean1_7054.
- D-Fructose => D-Fructose 6-phosphate. ATP + D-Fructose <=> ADP + D-Fructose 6-phosphate (R00760, EC 2.7.1.4). Catalysed by fructokinase: Franean1_7023, Franean1_7036.
- Sucrose 6-phosphate => D-Fructose + D-Glucose 6-phosphate. Sucrose 6-phosphate + H2O <=> D-Fructose + D-Glucose 6-phosphate (R03921, EC 3.2.1.26). Catalysed by beta-fructofuranosidase: Franean1_7035, Franean1_7054.
- Levan => Levanbiose. Levan + H2O <=> Levan + Levanbiose (R10784, EC 3.2.1.64). Catalysed by levanbiose-producing levanase: Franean1_7034.
- beta-D-Glucoside => D-Glucose. beta-D-Glucoside + H2O <=> D-Glucose + ROH (R03527, EC 3.2.1.21). Catalysed by beta-glucosidase: Franean1_0435, Franean1_0456, Franean1_3155, Franean1_3250, Franean1_3292; beta-glucosidase: Franean1_3254, Franean1_4660, Franean1_5462.

Modules complete in this genome
- Glycogen biosynthesis, glucose-1P => glycogen/starch (M00854)
